Predicted complex CAV2-GOLT1A-TMEM147
Organism: Homo sapiens
Complex Portal accession: CPX-11568

Components:
CAV2 (Caveolin-2, UniProt P51636)
GOLT1A (Vesicle transport protein GOT1A, UniProt Q6ZVE7)
TMEM147 (BOS complex subunit TMEM147, UniProt Q9BVK8)

hu.MAP: huMAP3_11811.1
Evidence: machine learning method evidence used in automatic assertion (ECO:0008004)